Organism: Canis lupus familiaris
Source: Rat Genome Database Pathway Ontology annotations
Evidence codes: ISO sequence orthology

Genes annotated directly (11):
- DAB1 (DAB adaptor protein 1): ISO PMID:12670697; ISO PMID:12764038; ISO PMID:16266828
- FYN (FYN proto-oncogene, Src family tyrosine kinase): ISO PMID:12778121
- ITGA3 (integrin subunit alpha 3): ISO PMID:15583703
- ITGB1 (integrin subunit beta 1): ISO PMID:15583703
- LRP8 (LDL receptor related protein 8): ISO PMID:19846452
- PAFAH1B1 (platelet activating factor acetylhydrolase 1b regulatory subunit 1): ISO PMID:17330141
- PAFAH1B2 (platelet activating factor acetylhydrolase 1b catalytic subunit 2): ISO PMID:17330141
- PAFAH1B3 (platelet activating factor acetylhydrolase 1b catalytic subunit 3): ISO PMID:17330141
- RELN (reelin): ISO PMID:12670697; ISO PMID:12764038
- SRC (SRC proto-oncogene, non-receptor tyrosine kinase): ISO PMID:18237558
- VLDLR (very low density lipoprotein receptor): ISO PMID:12764038

Pathway: altered Reelin signaling pathway
Identifier: PW:0000390
Parent terms: is a Reelin signaling pathway; is a altered signaling pathway pertinent to the brain and nervous system; is a altered glycoprotein signaling pathway
